Organism: Myotis davidii. Proteins placed by automatic annotation (unreviewed entries).

Member: gluconokinase (EC 2.7.1.12). Genes: MDA_GLEAN10012047 (L5M5D3)
  D-gluconate + ATP = 6-phospho-D-gluconate + ADP + H(+) [RHEA:19433]

Pathway: D-gluconate degradation (carbohydrate acid metabolism) in Myotis davidii.
